Peptidoglycan biosynthesis in Methyloceanibacter methanicus

Class: Cell wall biogenesis. Proteins placed by automatic annotation (unreviewed entries).

Member: D-alanine--D-alanine ligase (EC 6.3.2.4). Genes: ddl (AUC68_11505, A0A1E3VX73)
  2 D-alanine + ATP = D-alanyl-D-alanine + ADP + phosphate + H(+) [RHEA:11224]
Member: UDP-N-acetylmuramate dehydrogenase (EC 1.3.1.98). Genes: murB (AUC68_11500, A0A1E3VX39)
  UDP-N-acetyl-alpha-D-muramate + NADP(+) = UDP-N-acetyl-3-O-(1-carboxyvinyl)-alpha-D-glucosamine + NADPH + H(+) [RHEA:12248]
Member: glutamate racemase (EC 5.1.1.3). Genes: murI (AUC68_02225, A0A1E3W2G7)
  L-glutamate = D-glutamate [RHEA:12813]
Member: UDP-N-acetylmuramoyl-L-alanine--D-glutamate ligase (EC 6.3.2.9). Genes: murD (AUC68_11480, A0A1E3VX43)
  UDP-N-acetyl-alpha-D-muramoyl-L-alanine + D-glutamate + ATP = UDP-N-acetyl-alpha-D-muramoyl-L-alanyl-D-glutamate + ADP + phosphate + H(+) [RHEA:16429]
Member: UDP-N-acetylglucosamine 1-carboxyvinyltransferase (EC 2.5.1.7). Genes: murA (AUC68_02880, A0A1E3W2U3)
  phosphoenolpyruvate + UDP-N-acetyl-alpha-D-glucosamine = UDP-N-acetyl-3-O-(1-carboxyvinyl)-alpha-D-glucosamine + phosphate [RHEA:18681]
Member: UDP-N-acetylmuramate--L-alanine ligase (EC 6.3.2.8). Genes: murC (AUC68_11495, A0A1E3VX44)
  UDP-N-acetyl-alpha-D-muramate + L-alanine + ATP = UDP-N-acetyl-alpha-D-muramoyl-L-alanine + ADP + phosphate + H(+) [RHEA:23372]
Member: UDP-N-acetylmuramoyl-L-alanyl-D-glutamate--2,6-diaminopimelate ligase (EC 6.3.2.13). Genes: murE (AUC68_11465, A0A1E3VXV6)
  UDP-N-acetyl-alpha-D-muramoyl-L-alanyl-D-glutamate + meso-2,6-diaminopimelate + ATP = UDP-N-acetyl-alpha-D-muramoyl-L-alanyl-gamma-D-glutamyl-meso-2,6-diaminopimelate + ADP + phosphate + H(+) [RHEA:23676]
Member: peptidoglycan glycosyltransferase (EC 2.4.99.28). Genes: AUC68_08175 (A0A1E3VY15), mrdB (AUC68_06040, A0A1E3VYZ6), AUC68_01920 (A0A1E3W284), mtgA (AUC68_15345, A0A1E3W523)
  [GlcNAc-(1->4)-Mur2Ac(oyl-L-Ala-gamma-D-Glu-L-Lys-D-Ala-D-Ala)](n)-di-trans,octa-cis-undecaprenyl diphosphate + beta-D-GlcNAc-(1->4)-Mur2Ac(oyl-L-Ala-gamma-D-Glu-L-Lys-D-Ala-D-Ala)-di-trans,octa-cis-undecaprenyl diphosphate = [GlcNAc-(1->4)-Mur2Ac(oyl-L-Ala-gamma-D-Glu-L-Lys-D-Ala-D-Ala)](n+1)-di-trans,octa-cis-undecaprenyl diphosphate + di-trans,octa-cis-undecaprenyl diphosphate + H(+) [RHEA:23708]
Member: UDP-N-acetylmuramoyl-tripeptide--D-alanyl-D-alanine ligase (EC 6.3.2.10). Genes: murF (AUC68_11470, A0A1E3VX63)
  D-alanyl-D-alanine + UDP-N-acetyl-alpha-D-muramoyl-L-alanyl-gamma-D-glutamyl-meso-2,6-diaminopimelate + ATP = UDP-N-acetyl-alpha-D-muramoyl-L-alanyl-gamma-D-glutamyl-meso-2,6-diaminopimeloyl-D-alanyl-D-alanine + ADP + phosphate + H(+) [RHEA:28374]
Member: phospho-N-acetylmuramoyl-pentapeptide-transferase (EC 2.7.8.13). Genes: mraY (AUC68_11475, A0A1E3VX54)
  UDP-N-acetyl-alpha-D-muramoyl-L-alanyl-gamma-D-glutamyl-meso-2,6-diaminopimeloyl-D-alanyl-D-alanine + di-trans,octa-cis-undecaprenyl phosphate = di-trans,octa-cis-undecaprenyl diphospho-N-acetyl-alpha-D-muramoyl-L-alanyl-D-glutamyl-meso-2,6-diaminopimeloyl-D-alanyl-D-alanine + UMP [RHEA:28386]
Member: undecaprenyldiphospho-muramoylpentapeptide beta-N-acetylglucosaminyltransferase (EC 2.4.1.227). Genes: murG (AUC68_11490, A0A1E3VYX3)
  di-trans,octa-cis-undecaprenyl diphospho-N-acetyl-alpha-D-muramoyl-L-alanyl-D-glutamyl-meso-2,6-diaminopimeloyl-D-alanyl-D-alanine + UDP-N-acetyl-alpha-D-glucosamine = di-trans,octa-cis-undecaprenyl diphospho-[N-acetyl-alpha-D-glucosaminyl-(1->4)]-N-acetyl-alpha-D-muramoyl-L-alanyl-D-glutamyl-meso-2,6-diaminopimeloyl-D-alanyl-D-alanine + UDP + H(+) [RHEA:31227]
Other members. Genes: AUC68_10770 (A0A1E3VWS6), AUC68_07330 (A0A1E3VZN2), AUC68_06005 (A0A1E3VZS8), AUC68_07810 (A0A1E3VZU5), AUC68_05015 (A0A1E3W0J6), AUC68_05025 (A0A1E3W0N6), AUC68_04955 (A0A1E3W0N8), AUC68_03950 (A0A1E3W0Z4), AUC68_04290 (A0A1E3W1W3), AUC68_14155 (A0A1E3W4I6), murJ (AUC68_11840, A0A1E3W5H2), AUC68_13710 (A0A1E3W5H5), AUC68_12095 (A0A1E3W5M4), AUC68_12275 (A0A1E3W5V6), AUC68_11650 (A0A1E3W669), AUC68_12090 (A0A1E3W6I8)
